L-proline biosynthesis in Pricia antarctica

Class: Amino-acid biosynthesis. Proteins placed by automatic annotation (unreviewed entries).

Sub-pathway: L-glutamate 5-semialdehyde from L-glutamate
Step 1 of 2: glutamate 5-kinase (EC 2.7.2.11). Genes: proB (SAMN05421636_10154, A0A1G6VUI3), proB (SAMN05421636_105370, A0A1G7DMY6)
  L-glutamate + ATP = L-glutamyl 5-phosphate + ADP [RHEA:14877]
Step 2 of 2: glutamate-5-semialdehyde dehydrogenase (EC 1.2.1.41). Genes: proA (SAMN05421636_105371, A0A1G7DM61)
  L-glutamate 5-semialdehyde + phosphate + NADP(+) = L-glutamyl 5-phosphate + NADPH + H(+) [RHEA:19541]

Sub-pathway: L-proline from L-glutamate 5-semialdehyde
Step 1 of 1: pyrroline-5-carboxylate reductase (EC 1.5.1.2). Genes: proC (SAMN05421636_10152, A0A1G6VT20)
  L-proline + NAD(+) = (S)-1-pyrroline-5-carboxylate + NADH + 2 H(+) [RHEA:14105]
  L-proline + NADP(+) = (S)-1-pyrroline-5-carboxylate + NADPH + 2 H(+) [RHEA:14109]
Step 1 of 1: pyrroline-5-carboxylate reductase (EC 1.5.1.2). Genes: proC (SAMN05421636_105369, A0A1G7DKR2)
  L-proline + NADP(+) = (S)-1-pyrroline-5-carboxylate + NADPH + 2 H(+) [RHEA:14109]
  L-proline + NAD(+) = (S)-1-pyrroline-5-carboxylate + NADH + 2 H(+) [RHEA:14105]

Not placed at a step:
Other members. Genes: SAMN05421636_10613 (A0A1G7E3M2)
